Complex: Predicted complex H2BC13-SUPT16H
Organism: Homo sapiens
Complex Portal accession: CPX-11948

Components:
1. H2BC13 (Histone H2B type 1-L, UniProt Q99880)
2. SUPT16H (FACT complex subunit SPT16, UniProt Q9Y5B9)

hu.MAP: huMAP3_00920.1
Evidence: machine learning method evidence used in automatic assertion (ECO:0008004)